Thiamine biosynthesis in Coxiella-like endosymbiont of Amblyomma americanum

Genome GCF_002850495.1 (Gammaproteobacteria); 5 of 11 orthologous groups present.

- ThiC, 4-amino-2-methyl-5-hydroxymethylpyrimidine (HMP) synthase ThiC (COG0422; EC 4.1.99.17): B1F76_RS01860 (WP_052246335.1, 533 aa)
- ThiD, Hydroxymethylpyrimidine/phosphomethylpyrimidine kinase (COG0351; EC 2.7.1.49;EC 2.7.4.7): B1F76_RS01880 (WP_084588732.1, 500 aa)
- ThiS, Sulfur carrier protein ThiS (COG2104): B1F76_RS01870 (WP_039669988.1, 66 aa)
- ThiE, Thiamine monophosphate synthase (COG0352; EC 2.5.1.3): B1F76_RS01880 (WP_084588732.1, 500 aa)
- ThiG, Thiazole synthase ThiGH, ThiG subunit (COG2022; EC 2.8.1.10): B1F76_RS01875 (WP_039669989.1, 260 aa)
Not found in this genome: ThiI (COG0301), ThiH (COG1060), ThiL (COG0611), ThiM (COG2145), ThiN (COG1564), ThiR (COG1992)
